Organism: Candolleomyces aberdarensis. Proteins placed by automatic annotation (unreviewed entries).

Sub-pathway: L-threonine from L-aspartate
Step 2 of 5: aspartate-semialdehyde dehydrogenase (EC 1.2.1.11). Genes: EST38_g5703 (A0A4Q2DJF4)
  L-aspartate 4-semialdehyde + phosphate + NADP(+) = 4-phospho-L-aspartate + NADPH + H(+) [RHEA:24284]
Step 3 of 5: homoserine dehydrogenase (EC 1.1.1.3). Genes: EST38_g12854 (A0A4Q2D1E4)
  L-homoserine + NADP(+) = L-aspartate 4-semialdehyde + NADPH + H(+) [RHEA:15761]
Step 4 of 5: homoserine kinase (EC 2.7.1.39). Genes: EST38_g7400 (A0A4Q2DFB2)
  L-homoserine + ATP = O-phospho-L-homoserine + ADP + H(+) [RHEA:13985]

Not placed at a step:
Other members. Genes: EST38_g8940 (A0A4Q2DE44)

Pathway: L-threonine biosynthesis (amino-acid biosynthesis) in Candolleomyces aberdarensis.
